Starch and sucrose metabolism - Chlorobium phaeovibrioides
KEGG pathway pvi00500
Organism: Chlorobium phaeovibrioides (Prokaryotes > Bacteria > Chlorobiota > Chlorobium)
Derived from the reference map by orthology, which does not show that the pathway is active here.
Class: Metabolism > Carbohydrate metabolism

## Reactions
ADP-glucose => Amylose. ADP-glucose + Amylose <=> ADP + Amylose (R02421, EC 2.4.1.21). Catalysed by starch synthase: Cvib_0286.
Starch => D-Glucose 1-phosphate. Starch + Orthophosphate <=> Amylose + D-Glucose 1-phosphate (R02111, EC 2.4.1.1). Catalysed by glycogen phosphorylase: Cvib_1386.
D-Glucose => D-Glucose 6-phosphate. ATP + D-Glucose <=> ADP + D-Glucose 6-phosphate (R00299, EC 2.7.1.2). Catalysed by glucokinase: Cvib_0291.
D-Glucose 6-phosphate <=> D-Fructose 6-phosphate (R00771, EC 5.3.1.9). Catalysed by glucose-6-phosphate isomerase: Cvib_0791.
alpha-Maltose 1-phosphate => Amylose. alpha-Maltose 1-phosphate + Amylose(n) <=> Orthophosphate + Amylose(n+2) (R09994, EC 2.4.99.16). Catalysed by starch synthase (maltosyl-transferring): Cvib_1673.
Starch <=> Dextrin + Maltose (R02112, EC 3.2.1.1). Catalysed by maltose alpha-D-glucosyltransferase / alpha-amylase: Cvib_1672.
Maltose <=> alpha,alpha-Trehalose (R01557, EC 5.4.99.16). Catalysed by maltose alpha-D-glucosyltransferase / alpha-amylase: Cvib_1672.
Maltodextrin => Maltose. Maltodextrin + H2O <=> Maltose (R11262, EC 3.2.1.1). Catalysed by maltose alpha-D-glucosyltransferase / alpha-amylase: Cvib_1672.
